Organism: Pseudonaja textilis. Proteins placed by automatic annotation (unreviewed entries).

Sub-pathway: N-acetyl-alpha-D-glucosamine 1-phosphate from alpha-D-glucosamine 6-phosphate (route I)
Step 1 of 2: glucosamine-phosphate N-acetyltransferase (EC 2.3.1.4). Genes: GNPNAT1 (A0A670Y250)
  D-glucosamine 6-phosphate + acetyl-CoA = N-acetyl-D-glucosamine 6-phosphate + CoA + H(+) [RHEA:10292]
Step 2 of 2: phosphoacetylglucosamine mutase (EC 5.4.2.3). Genes: PGM3 (A0A670XWA9)
  N-acetyl-alpha-D-glucosamine 1-phosphate = N-acetyl-D-glucosamine 6-phosphate [RHEA:23804]

Sub-pathway: alpha-D-glucosamine 6-phosphate from D-fructose 6-phosphate
Step 1 of 1: glutamine--fructose-6-phosphate transaminase (isomerizing) (EC 2.6.1.16). Genes: GFPT2 (A0A670Z5Z0)
  D-fructose 6-phosphate + L-glutamine = D-glucosamine 6-phosphate + L-glutamate [RHEA:13237]

Pathway: UDP-N-acetyl-alpha-D-glucosamine biosynthesis (nucleotide-sugar biosynthesis) in Pseudonaja textilis.
